Organism: Georgenia satyanarayanai. Proteins placed by automatic annotation (unreviewed entries).

Sub-pathway: L-leucine from 3-methyl-2-oxobutanoate
Step 1 of 4: 2-isopropylmalate synthase (EC 2.3.3.13). Genes: leuA (SAMN05216184_101104, A0A2Y8ZWV4)
  3-methyl-2-oxobutanoate + acetyl-CoA + H2O = (2S)-2-isopropylmalate + CoA + H(+) [RHEA:21524]
Step 2 of 4: 3-isopropylmalate dehydratase (EC 4.2.1.33). Genes: leuD (SAMN05216184_12024, A0A2Y9ASK5), leuC (SAMN05216184_12025, A0A2Y9AWY0)
  (2R,3S)-3-isopropylmalate = (2S)-2-isopropylmalate [RHEA:32287]
Step 3 of 4: 3-isopropylmalate dehydrogenase (EC 1.1.1.85). Genes: leuB (SAMN05216184_11817, A0A2Y9AT19)
  (2R,3S)-3-isopropylmalate + NAD(+) = 4-methyl-2-oxopentanoate + CO2 + NADH [RHEA:32271]
Step 4 of 4: branched-chain-amino-acid transaminase (EC 2.6.1.42). Genes: SAMN05216184_11818 (A0A2Y9AWK9)
  L-valine + 2-oxoglutarate = 3-methyl-2-oxobutanoate + L-glutamate [RHEA:24813]
  L-isoleucine + 2-oxoglutarate = (S)-3-methyl-2-oxopentanoate + L-glutamate [RHEA:24801]
  L-leucine + 2-oxoglutarate = 4-methyl-2-oxopentanoate + L-glutamate [RHEA:18321]

Pathway: L-leucine biosynthesis (amino-acid biosynthesis) in Georgenia satyanarayanai.
